Tetrahydrofolate biosynthesis in Pseudolactococcus piscium

Class: Cofactor biosynthesis. Proteins placed by automatic annotation (unreviewed entries).

Sub-pathway: 2-amino-4-hydroxy-6-hydroxymethyl-7,8-dihydropteridine diphosphate from 7,8-dihydroneopterin triphosphate
Step 3 of 4: dihydroneopterin aldolase (EC 4.1.2.25). Genes: RU86_GL001430 (A0A2A5S4K4)
  7,8-dihydroneopterin = 6-hydroxymethyl-7,8-dihydropterin + glycolaldehyde [RHEA:10540]
Step 4 of 4: 2-amino-4-hydroxy-6-hydroxymethyldihydropteridine diphosphokinase (EC 2.7.6.3). Genes: RU86_GL001431 (A0A2A5S4J7)
  6-hydroxymethyl-7,8-dihydropterin + ATP = (7,8-dihydropterin-6-yl)methyl diphosphate + AMP + H(+) [RHEA:11412]

Sub-pathway: 7,8-dihydrofolate from 2-amino-4-hydroxy-6-hydroxymethyl-7,8-dihydropteridine diphosphate and 4-aminobenzoate
Step 1 of 2: dihydropteroate synthase (EC 2.5.1.15). Genes: RU86_GL001433 (A0A2A5S4M5)
  (7,8-dihydropterin-6-yl)methyl diphosphate + 4-aminobenzoate = 7,8-dihydropteroate + diphosphate [RHEA:19949]

Sub-pathway: 5,6,7,8-tetrahydrofolate from 7,8-dihydrofolate
Step 1 of 1: dihydrofolate reductase (EC 1.5.1.3). Genes: RU86_GL000328 (A0A2A5RYQ7)
  (6S)-5,6,7,8-tetrahydrofolate + NADP(+) = 7,8-dihydrofolate + NADPH + H(+) [RHEA:15009]
